Glutamine biosynthesis I

Organism: Lupinus angustifolius
Source: Plant Reactome R-LAN-1119293; GO: L-glutamine biosynthetic process (GO:1901704)

Inferred computationally, by protein orthology, from the curated rice pathway; names of forms and residue numbers follow that pathway's proteins.

Parent pathway: Amino acid biosynthesis

Steps (the source gives no order):

(1) Formation of L-Gln from L-Glu in cytosol
Reaction: NH3 + ATP + L-Glu -> ADP + L-Gln + Pi
Compartment: cytosol
Catalysed by: glutamate-ammonia ligase, glutamine synthetase activity (EC 6.3.1.2)
Where:
  L-Glu = L-glutamate(1-)
  L-Gln = L-glutamine zwitterion
  glutamate-ammonia ligase = any of LOC109343062, Homologues of glutamate-ammonia ligase
  Homologues of glutamate-ammonia ligase = any of LOC109326037, LOC109345133, LOC109359153, LOC109357445, LOC109330352, LOC109337853
Leads on, in another pathway, to: L-glutamine+2-oxaloglutarate+ 2 reduced ferredoxins->2 L-glutamate+2 oxidized ferredoxins (in Glutamate biosynthesis V); glutamate synthesis (NADH dependent) plastidic (in Glutamate biosynthesis IV)

(2) Formation of L-Gln from L-Glu in plastid
Reaction: ATP + L-Glu + NH3 -> ADP + L-Gln + Pi
Compartment: plastid stroma
Catalysed by: LOC109334513, glutamine synthetase activity (EC 6.3.1.2)
Leads on, in another pathway, to: Conversion of L-Gln to L-Glu catalyzed by NADH-GOGAT (in Ammonia assimilation cycle); Conversion of L-Gln to L-Glu catalyzed by Fd-GOGAT (in Ammonia assimilation cycle)

Participating genes (8): LOC109326037, LOC109330352, LOC109334513, LOC109337853, LOC109343062, LOC109345133, LOC109357445, LOC109359153